Organism: Homo sapiens

Predicted complexes listed under this subunit:
1. MIF, [this subunit] [hu.MAP3]
2. ALDH3A1, [this subunit], GPR18 [hu.MAP]
3. [this subunit], IL13RA2, TSHZ3 [hu.MAP2]
4. HOXD13, [this subunit], IL13RA2, STOML1 [hu.MAP3]
5. [this subunit], IL13RA2, MTNAP1, STOML1 [hu.MAP3]
6. HOXD13, [this subunit], IL13RA2, MTNAP1, STOML1 [hu.MAP3]
7. ENDOD1, AMY1C, [this subunit], IL13RA2, TSHZ3, MTNAP1, STOML1 [hu.MAP2]
8. ENDOD1, AMY1A, [this subunit], IL13RA2, TSHZ3, MTNAP1, STOML1 [hu.MAP2]
9. ENDOD1, AMY1B, [this subunit], IL13RA2, TSHZ3, MTNAP1, STOML1 [hu.MAP2]

Subunit: UCP2